Organism: Chlamydomonas reinhardtii
Source: MapMan bin assignment (MapMan 3, JGI v5.5)

Subgroup 1 (1):
CHLRE_07g341550v5

MapMan bin: protein > folding > chaperones and co-chaperones > co-chaperones;protein
Parent bin: protein > folding > chaperones and co-chaperones
Child terms with annotated genes: protein > folding > chaperones and co-chaperones > co-chaperones;protein > folding (1)
